EMBL GEMs Actinomyces coleocanis DSM 15436: Glycerophospholipid metabolism
Organism: Actinomyces coleocanis DSM 15436
48 reactions and 8 genes.
The model file names no subsystems; reactions are grouped by the subsystem or pathway that their identifiers have in BiGG, VMH, KEGG or MetaCyc, so a group may be only a fragment of its pathway.

1. 2-acyl-glycerophospho-ethanolamine acyltransferase (n-C12:0)
   2-Acyl-sn-glycero-3-phosphoethanolamine (n-C12:0) + ATP + Dodecanoate (n-C12:0) -> AMP + Phosphatidylethanolamine (didodecanoyl, n-C12:0) + Diphosphate  (cytosol)

2. 2-acyl-glycerophospho-ethanolamine acyltransferase (n-C14:0)
   2-Acyl-sn-glycero-3-phosphoethanolamine (n-C14:0) + ATP + Tetradecanoate (n-C14:0) -> AMP + Phosphatidylethanolamine (ditetradecanoyl, n-C14:0) + Diphosphate  (cytosol)

3. 2-acyl-glycerophospho-ethanolamine acyltransferase (n-C14:1)
   2-Acyl-sn-glycero-3-phosphoethanolamine (n-C14:1) + ATP + Tetradecenoate (n-C14:1) -> AMP + Phosphatidylethanolamine (ditetradec-7-enoyl, n-C14:1) + Diphosphate  (cytosol)

4. 2-acyl-glycerophospho-ethanolamine acyltransferase (n-C16:1)
   2-Acyl-sn-glycero-3-phosphoethanolamine (n-C16:1) + ATP + Hexadecenoate (n-C16:1) -> AMP + Phosphatidylethanolamine (dihexadec-9enoyl, n-C16:1) + Diphosphate  (cytosol)

5. 2-acyl-glycerophospho-ethanolamine acyltransferase (n-C18:1)
   2-Acyl-sn-glycero-3-phosphoethanolamine (n-C18:1) + ATP + Octadecenoate (n-C18:1) -> AMP + Phosphatidylethanolamine (dioctadec-11-enoyl, n-C18:1) + Diphosphate  (cytosol)

6. 2-acyl-glycerophospho-glycerol acyltransferase (n-C12:0)
   2-Acyl-sn-glycero-3-phosphoglycerol (n-C12:0) + ATP + Dodecanoate (n-C12:0) -> AMP + Phosphatidylglycerol (didodecanoyl, n-C12:0) + Diphosphate  (cytosol)

7. 2-acyl-glycerophospho-glycerol acyltransferase (n-C14:1)
   2-Acyl-sn-glycero-3-phosphoglycerol (n-C14:1) + ATP + Tetradecenoate (n-C14:1) -> AMP + Phosphatidylglycerol (ditetradec-7-enoyl, n-C14:1) + Diphosphate  (cytosol)

8. Diacylglycerol kinase (n-C14:0)
   1,2-Diacyl-sn-glycerol (ditetradecanoyl, n-C14:0) + ATP -> ADP + H+ + 1,2-ditetradecanoyl-sn-glycerol 3-phosphate  (cytosol)

9. Diacylglycerol kinase (n-C16:1)
   1,2-Diacyl-sn-glycerol (dihexadec-9-enoyl, n-C16:1) + ATP -> ADP + H+ + 1,2-dihexadec-9-enoyl-sn-glycerol 3-phosphate  (cytosol)

10. Diacylglycerol kinase (n-C18:1)
   1,2-Diacyl-sn-glycerol (dioctadec-11-enoyl, n-C18:1) + ATP -> ADP + H+ + 1,2-dioctadec-11-enoyl-sn-glycerol 3-phosphate  (cytosol)

11. Lysophospholipase L2 (2-acylglycerophosphoethanolamine, n-C16:0), EC 3.1.1.5
   2-Acyl-sn-glycero-3-phosphoethanolamine (n-C16:0) + H2O -> Sn-Glycero-3-phosphoethanolamine + H+ + Hexadecanoate (n-C16:0)  (cytosol)
   Genes: WP_006547380.1

12. Glycerophosphodiester phosphodiesterase (Glycerophosphoethanolamine), EC 3.1.4.46
   Sn-Glycero-3-phosphoethanolamine + H2O -> Ethanolamine + Glycerol 3-phosphate + H+  (cytosol)
   Genes: WP_006546635.1 or WP_006547209.1

13. Glycerol-3-phosphate acyltransferase (C16:0), EC 2.3.1.15
   Glycerol 3-phosphate + Palmitoyl-ACP (n-C16:0ACP) -> 1-hexadecanoyl-sn-glycerol 3-phosphate + Acyl carrier protein  (cytosol)

14. 1-hexadecanoyl-sn-glycerol 3-phosphate O-acyltransferase (n-C16:0), EC 2.3.1.51
   1-hexadecanoyl-sn-glycerol 3-phosphate + Palmitoyl-ACP (n-C16:0ACP) -> Acyl carrier protein + 1,2-dihexadecanoyl-sn-glycerol 3-phosphate  (cytosol)
   Genes: WP_006546321.1 or WP_084799308.1

15. CDP-diacylglycerol synthetase (n-C16:0), EC 2.7.7.41
   CTP + H+ + 1,2-dihexadecanoyl-sn-glycerol 3-phosphate -> CDP-1,2-dihexadecanoylglycerol + Diphosphate  (cytosol)
   Genes: WP_084799317.1

16. Phosphatidylglycerol synthase (n-C16:0), EC 2.7.8.5
   CDP-1,2-dihexadecanoylglycerol + Glycerol 3-phosphate -> CMP + H+ + Phosphatidylglycerophosphate (dihexadecanoyl, n-C16:0)  (cytosol)
   Genes: WP_006546789.1

17. Phosphatidylserine syntase (n-C16:0), EC 2.7.8.8
   CDP-1,2-dihexadecanoylglycerol + L-Serine -> CMP + H+ + Phosphatidylserine (dihexadecanoyl, n-C16:0)  (cytosol)

18. Phosphatidylserine decarboxylase (n-C16:0), EC 4.1.1.65
   H+ + Phosphatidylserine (dihexadecanoyl, n-C16:0) -> CO2 + Phosphatidylethanolamine (dihexadecanoyl, n-C16:0)  (cytosol)

19. Glycerol-3-phosphate acyltransferase (C18:0), EC 2.3.1.15
   Glycerol 3-phosphate + Octadecanoyl-ACP (n-C18:0ACP) -> 1-octadecanoyl-sn-glycerol 3-phosphate + Acyl carrier protein  (cytosol)

20. 1-octadecanoyl-sn-glycerol 3-phosphate O-acyltransferase (n-C18:0), EC 2.3.1.51
   1-octadecanoyl-sn-glycerol 3-phosphate + Octadecanoyl-ACP (n-C18:0ACP) -> Acyl carrier protein + 1,2-dioctadecanoyl-sn-glycerol 3-phosphate  (cytosol)
   Genes: WP_006546321.1

21. CDP-diacylglycerol synthetase (n-C18:0), EC 2.7.7.41
   CTP + H+ + 1,2-dioctadecanoyl-sn-glycerol 3-phosphate -> CDP-1,2-dioctadecanoylglycerol + Diphosphate  (cytosol)

22. Phosphatidylglycerol synthase (n-C18:0), EC 2.7.8.5
   CDP-1,2-dioctadecanoylglycerol + Glycerol 3-phosphate -> CMP + H+ + Phosphatidylglycerophosphate (dioctadecanoyl, n-C18:0)  (cytosol)
   Genes: WP_006546789.1

23. Phosphatidylserine syntase (n-C18:0), EC 2.7.8.8
   CDP-1,2-dioctadecanoylglycerol + L-Serine -> CMP + H+ + Phosphatidylserine (dioctadecanoyl, n-C18:0)  (cytosol)

24. Phosphatidylserine decarboxylase (n-C18:0), EC 4.1.1.65
   H+ + Phosphatidylserine (dioctadecanoyl, n-C18:0) -> CO2 + Phosphatidylethanolamine (dioctadecanoyl, n-C18:0)  (cytosol)

25. Glycerol-3-phosphate dehydrogenase (NAD), EC 1.1.1.94
   Glycerol 3-phosphate + NAD+ <-> Dihydroxyacetone phosphate + H+ + NADH  (cytosol)
   Genes: WP_040313031.1

26. 2-acyl-glycerophospho-glycerol acyltransferase (n-C16:0)
   2-Acyl-sn-glycero-3-phosphoglycerol (n-C16:0) + ATP + Hexadecanoate (n-C16:0) -> AMP + Phosphatidylglycerol (dihexadecanoyl, n-C16:0) + Diphosphate  (cytosol)

27. Lysophospholipase L2 (2-acylglycerophosphoethanolamine, n-C18:0), EC 3.1.1.5
   2-Acyl-sn-glycero-3-phosphoethanolamine (n-C18:0) + H2O -> Sn-Glycero-3-phosphoethanolamine + H+ + Octadecanoate (n-C18:0)  (cytosol)
   Genes: WP_006547380.1

28. 2-acyl-glycerophospho-glycerol acyltransferase (n-C18:0)
   2-Acyl-sn-glycero-3-phosphoglycerol (n-C18:0) + ATP + Octadecanoate (n-C18:0) -> AMP + Phosphatidylglycerol (dioctadecanoyl, n-C18:0) + Diphosphate  (cytosol)

29. Lysophospholipase L2 (2-acylglycerophosphoglycerol, n-C18:0)
   2-Acyl-sn-glycero-3-phosphoglycerol (n-C18:0) + H2O -> Glycerophosphoglycerol + H+ + Octadecanoate (n-C18:0)  (cytosol)

30. Glycerophosphodiester phosphodiesterase (Glycerophosphoglycerol), EC 3.1.4.46
   Glycerophosphoglycerol + H2O -> Glycerol + Glycerol 3-phosphate + H+  (cytosol)
   Genes: WP_006547209.1

31. Phosphatidate phosphatase (periplasmic, n-C14:0)
   H2O + 1,2-ditetradecanoyl-sn-glycerol 3-phosphate -> 1,2-Diacyl-sn-glycerol (ditetradecanoyl, n-C14:0) + Phosphate  (periplasm)

32. Phosphatidate phosphatase (periplasmic, n-C16:1)
   H2O + 1,2-dihexadec-9-enoyl-sn-glycerol 3-phosphate -> 1,2-Diacyl-sn-glycerol (dihexadec-9-enoyl, n-C16:1) + Phosphate  (periplasm)

33. Phosphatidate phosphatase (periplasmic, n-C18:1)
   H2O + 1,2-dioctadec-11-enoyl-sn-glycerol 3-phosphate -> 1,2-Diacyl-sn-glycerol (dioctadec-11-enoyl, n-C18:1) + Phosphate  (periplasm)

34. Phosphatidylglycerol phosphate phosphatase (periplasm, n-C16:0), EC 3.1.3.27
   H2O + Phosphatidylglycerophosphate (dihexadecanoyl, n-C16:0) -> Phosphatidylglycerol (dihexadecanoyl, n-C16:0) + Phosphate  (periplasm)

35. Phospholipase A1 (phosphatidylglycerol, n-C16:0) (periplasm)
   H2O + Phosphatidylglycerol (dihexadecanoyl, n-C16:0) -> 2-Acyl-sn-glycero-3-phosphoglycerol (n-C16:0) + H+ + Hexadecanoate (n-C16:0)  (periplasm)

36. Phospholipase A2 (phosphatidylglycerol, n-C16:0) (periplasm)
   H2O + Phosphatidylglycerol (dihexadecanoyl, n-C16:0) -> 1-Acyl-sn-glycero-3-phosphoglycerol (n-C16:0) + H+ + Hexadecanoate (n-C16:0)  (periplasm)

37. Lysophospholipase L1 (2-acylglycerophosphoglycerol, n-C16:0) (periplasm)
   1-Acyl-sn-glycero-3-phosphoglycerol (n-C16:0) + H2O -> Glycerophosphoglycerol + H+ + Hexadecanoate (n-C16:0)  (periplasm)

38. Phosphatidylglycerol phosphate phosphatase (periplasm, n-C18:0), EC 3.1.3.27
   H2O + Phosphatidylglycerophosphate (dioctadecanoyl, n-C18:0) -> Phosphatidylglycerol (dioctadecanoyl, n-C18:0) + Phosphate  (periplasm)

39. Phospholipase A1 (phosphatidylglycerol, n-C18:0) (periplasm)
   H2O + Phosphatidylglycerol (dioctadecanoyl, n-C18:0) -> 2-Acyl-sn-glycero-3-phosphoglycerol (n-C18:0) + H+ + Octadecanoate (n-C18:0)  (periplasm)

40. Phospholipase A1 (phosphatidylethanolamine, n-C12:0) (periplasm)
   H2O + Phosphatidylethanolamine (didodecanoyl, n-C12:0) -> 2-Acyl-sn-glycero-3-phosphoethanolamine (n-C12:0) + Dodecanoate (n-C12:0) + H+  (periplasm)

41. Phospholipase A1 (phosphatidylethanolamine, n-C14:0) (periplasm)
   H2O + Phosphatidylethanolamine (ditetradecanoyl, n-C14:0) -> 2-Acyl-sn-glycero-3-phosphoethanolamine (n-C14:0) + H+ + Tetradecanoate (n-C14:0)  (periplasm)

42. Phospholipase A1 (phosphatidylethanolamine, n-C14:1) (periplasm)
   H2O + Phosphatidylethanolamine (ditetradec-7-enoyl, n-C14:1) -> 2-Acyl-sn-glycero-3-phosphoethanolamine (n-C14:1) + H+ + Tetradecenoate (n-C14:1)  (periplasm)

43. Phospholipase A1 (phosphatidylethanolamine, n-C16:0) (periplasm), EC 3.1.1.32
   H2O + Phosphatidylethanolamine (dihexadecanoyl, n-C16:0) -> 2-Acyl-sn-glycero-3-phosphoethanolamine (n-C16:0) + H+ + Hexadecanoate (n-C16:0)  (periplasm)

44. Phospholipase A1 (phosphatidylethanolamine, n-C16:1) (periplasm)
   H2O + Phosphatidylethanolamine (dihexadec-9enoyl, n-C16:1) -> 2-Acyl-sn-glycero-3-phosphoethanolamine (n-C16:1) + H+ + Hexadecenoate (n-C16:1)  (periplasm)

45. Phospholipase A1 (phosphatidylethanolamine, n-C18:0) (periplasm), EC 3.1.1.32
   H2O + Phosphatidylethanolamine (dioctadecanoyl, n-C18:0) -> 2-Acyl-sn-glycero-3-phosphoethanolamine (n-C18:0) + H+ + Octadecanoate (n-C18:0)  (periplasm)

46. Phospholipase A1 (phosphatidylethanolamine, n-C18:1) (periplasm)
   H2O + Phosphatidylethanolamine (dioctadec-11-enoyl, n-C18:1) -> 2-Acyl-sn-glycero-3-phosphoethanolamine (n-C18:1) + H+ + Octadecenoate (n-C18:1)  (periplasm)

47. Phospholipase A1 (phosphatidylglycerol, n-C12:0) (periplasm)
   H2O + Phosphatidylglycerol (didodecanoyl, n-C12:0) -> 2-Acyl-sn-glycero-3-phosphoglycerol (n-C12:0) + Dodecanoate (n-C12:0) + H+  (periplasm)

48. Phospholipase A1 (phosphatidylglycerol, n-C14:1) (periplasm)
   H2O + Phosphatidylglycerol (ditetradec-7-enoyl, n-C14:1) -> 2-Acyl-sn-glycero-3-phosphoglycerol (n-C14:1) + H+ + Tetradecenoate (n-C14:1)  (periplasm)

Genes: WP_006546321.1, WP_084799308.1, WP_084799317.1, WP_040313031.1, WP_006546635.1, WP_006547209.1, WP_006547380.1, WP_006546789.1